Fatty acid elongation in unclassified Sutterella (metagenomic species pangenome msp_0967)
Subsystem of Gut microbiome atlas model msp_0967, a genome-scale metabolic model of unclassified Sutterella (metagenomic species pangenome msp_0967). It holds 6 reactions.
The model file names no subsystems; reactions are grouped by the subsystem or pathway that their identifiers have in BiGG, VMH, KEGG or MetaCyc, so a group may be only a fragment of its pathway.

- (S)-3-Hydroxydodecanoyl-CoA <=> H2O + (2E)-Dodecenoyl-CoA in the cytosol. (S)-3-Hydroxydodecanoyl-CoA hydro-lyase (EC 4.2.1.17, 4.2.1.74), no gene assigned.
- (S)-3-Hydroxyhexadecanoyl-CoA <=> H2O + (2E)-Hexadecenoyl-CoA in the cytosol. (S)-3-Hydroxyhexadecanoyl-CoA hydro-lyase (EC 4.2.1.17, 4.2.1.74), no gene assigned.
- (S)-3-Hydroxytetradecanoyl-CoA <=> H2O + (2E)-Tetradecenoyl-CoA in the cytosol. (S)-3-Hydroxytetradecanoyl-CoA hydro-lyase (EC 4.2.1.17, 4.2.1.74), no gene assigned.
- (S)-Hydroxydecanoyl-CoA <=> H2O + (2E)-Decenoyl-CoA in the cytosol. (S)-Hydroxydecanoyl-CoA hydro-lyase (EC 4.2.1.17, 4.2.1.74), no gene assigned.
- (S)-Hydroxyoctanoyl-CoA <=> H2O + (2E)-Octenoyl-CoA in the cytosol. (S)-Hydroxyoctanoyl-CoA hydro-lyase (EC 4.2.1.17, 4.2.1.74), no gene assigned.
- (S)-Hydroxyhexanoyl-CoA <=> H2O + (2E)-Hexenoyl-CoA in the cytosol. (S)-Hydroxyhexanoyl-CoA hydro-lyase (EC 4.2.1.17, 4.2.1.74), no gene assigned.